Organism: Abyssicoccus albus S31, genome GCF_001989575.1 (Bacilli); 5 of 8 orthologous groups of one pathway present.

- PdxB, 4-phosphoerythronate dehydrogenase (COG1052; EC 1.1.1.290): BVH56_RS06710 (WP_077140702.1, 320 aa)
  4-phospho-D-erythronate + NAD(+) = (R)-3-hydroxy-2-oxo-4-phosphooxybutanoate + NADH + H(+)
- dxs, Deoxyxylulose-5-phosphate synthase (COG1154; EC 2.2.1.7): BVH56_RS03855 (WP_077140191.1, 624 aa)
  D-glyceraldehyde 3-phosphate + pyruvate + H(+) = 1-deoxy-D-xylulose 5-phosphate + CO2
- pdxH, Pyridoxine/pyridoxamine 5'-phosphate oxidase (COG0259; EC 1.4.3.5): BVH56_RS00240 (WP_077139565.1, 170 aa)
  (1) pyridoxamine 5'-phosphate + O2 + H2O = pyridoxal 5'-phosphate + H2O2 + NH4(+). (2) pyridoxine 5'-phosphate + O2 = pyridoxal 5'-phosphate + H2O2
- SNZ1, Pyridoxal 5'-phosphate synthase subunit PdxS (COG0214; EC 4.3.3.6): BVH56_RS08350 (WP_077140992.1, 295 aa)
  aldehydo-D-ribose 5-phosphate + D-glyceraldehyde 3-phosphate + L-glutamine = pyridoxal 5'-phosphate + L-glutamate + phosphate + 3 H2O + H(+)
- SNZ2, Pyridoxal 5'-phosphate synthase subunit PdxT (glutamine amidotransferase) (COG0311; EC 4.3.3.6): BVH56_RS08345 (WP_077140991.1, 190 aa)
  aldehydo-D-ribose 5-phosphate + D-glyceraldehyde 3-phosphate + L-glutamine = pyridoxal 5'-phosphate + L-glutamate + phosphate + 3 H2O + H(+)
Not found in this genome: pdxA (COG1995), pdxJ (COG0854), pdxK (COG2240)

Pathway or system: Pyridoxal phosphate biosynthesis.
